A KEGG organism pathway
Organism: Peromyscus leucopus (white-footed mouse) (Eukaryotes > Animals > Mammals > Rodents)
Genes are placed on KEGG's reference pathway by orthology. The organism may not use every step.

[Interactions and regulation (reference wiring, genes placed by orthology)]
- Thromboxane A2 activates Tbxa2r.
- Tbxa2r activates Gna13 and 114696911 [GNAQ].
- Gna13 activates Arhgef1/Arhgef12.
- Arhgef1/Arhgef12 activates Rhoa/114700910 [RHOA].
- Rhoa/114700910 [RHOA] activates Rock1/Rock2.
- Rock1/Rock2 activates Ppp1ca group (Ppp1ca, Ppp1cb, Ppp1cc, Ppp1r12a, 114683953 [PPP1C]) by phosphorylation.
- Ppp1ca group activates 114696413 [MYL12]/114696416 [MYL12] by dephosphorylation.
- 114696911 [GNAQ] activates Plcb3 group (Plcb3, Plcb4, Plcb1, Plcb2).
- Plcb3 group activates D-myo-Inositol 1,4,5-trisphosphate and Diacylglycerol.
- D-myo-Inositol 1,4,5-trisphosphate activates Itpr1/Itpr2/Itpr3.
- Diacylglycerol activates Prkcz/Prkci and Rasgrp2/114697520 [RASGRP1]/114705910 [RASGRP1].
- Rasgrp2/114697520 [RASGRP1]/114705910 [RASGRP1] activates Rap1a/Rap1b.
- Rasgrp2/114697520 [RASGRP1]/114705910 [RASGRP1] indirectly activates Pla2g4e group (Pla2g4e, Pla2g4b, Pla2g4d, Pla2g4f, Pla2g4a, Pla2g4c).
- Pla2g4e group activates Arachidonate.
- Prkcz/Prkci activates Rap1a/Rap1b.
- F2 activates F2r/F2rl3/114702904 [F2R].
- F2r/F2rl3/114702904 [F2R] activates Gna13 and 114696911 [GNAQ].
- ATP activates P2rx1.
- Stim1 indirectly activates Orai1.
- ADP activates P2rx1, P2ry1 and P2ry12.
- P2ry1 activates 114696911 [GNAQ].
- P2ry12 activates Gnai3/Gnai1/Gnai2.
- Gnai3/Gnai1/Gnai2 activates Pik3cg/Pik3r5/Pik3r6.
- Gnai3/Gnai1/Gnai2 inhibits Adcy1 group (Adcy1, Adcy2, Adcy3, Adcy4, Adcy5, Adcy6, Adcy7, Adcy8, Adcy9).
- Adcy1 group activates 3',5'-Cyclic AMP.
- 3',5'-Cyclic AMP inhibits Itpr1/Itpr2/Itpr3.
- 3',5'-Cyclic AMP activates Prkaca/Prkacb.
- Prkaca/Prkacb activates Vasp by phosphorylation.
- Vasp activates Actg1/Actb/114684256 [ACTB_G1].
- Actg1/Actb/114684256 [ACTB_G1] activates Itga2b/Itgb3.
- Itga2b/Itgb3 activates Gna13.
- Itga2b/Itgb3 binds Fga/Fgb/Fgg.
- Gna13 activates Src.
- Src activates Arhgap35 by phosphorylation.
- Src activates Fcgr2a.
- Arhgap35 inhibits Rhoa/114700910 [RHOA].
- Fcgr2a activates Syk.
- Syk activates Plcg2.
- Plcg2 activates D-myo-Inositol 1,4,5-trisphosphate and Diacylglycerol.
- Calcium cation activates Mylk4 group (Mylk4, Mylk, Mylk2, Mylk3) and Rasgrp2/114697520 [RASGRP1]/114705910 [RASGRP1].
- Mylk4 group activates 114696413 [MYL12]/114696416 [MYL12] by phosphorylation.
- Tln2/Tln1 activates Itga2b/Itgb3.
- Fermt3 activates Itga2b/Itgb3.
- Col1a1 group (Col1a1, Col1a2, Col3a1, 114688889 [COL1A]) activates 114687928 [GP6] and Itga2/Itgb1.
- 114687928 [GP6] binds Lyn, Fyn and Fcer1g.
- Fcer1g binds Syk.
- Fcer1g activates Pik3cd group (Pik3cd, Pik3cb, Pik3ca, Pik3r2, Pik3r1, Pik3r3).
- Pik3cd group indirectly activates the complex of Lcp2 + Btk + Plcg2 and Akt2/Akt3/Akt1.
- Akt2/Akt3/Akt1 activates Nos3 by phosphorylation.
- Nos3 activates Nitric oxide.
- Nitric oxide activates Gucy1a1 group (Gucy1a1, Gucy1a2, Gucy1b1, 114693872 [GUCY1B], 114703377 [GUCY1B]).
- Gucy1a1 group activates 3',5'-Cyclic GMP.
- 3',5'-Cyclic GMP activates Prkg1/Prkg2.
- Prkg1/Prkg2 activates Mapk12 group (Mapk12, Mapk11, Mapk13, Mapk14).
- Mapk12 group activates Mapk1/Mapk3/114710523 [ERK].
- Mapk1/Mapk3/114710523 [ERK] indirectly activates Pla2g4e group.
- Fyn activates Fcer1g by phosphorylation.
- Lyn activates Fcer1g by phosphorylation.
- Itga2/Itgb1 activates Pik3cd group.
- Prostaglandin I2 activates Ptgir.
- Ptgir activates 114682025 [GNAS]/114682029 [GNAS].
- 114682025 [GNAS]/114682029 [GNAS] activates Adcy1 group.
- Phosphatidylinositol-3,4,5-trisphosphate activates Rasgrp2/114697520 [RASGRP1]/114705910 [RASGRP1] and Akt2/Akt3/Akt1.
- Adamts13 inhibits Vwf.
- Vwf activates the complex of 114686332 [GP1BA]/114686338 [GP1BA]/114686345 [GP1BA] + Gp1bb + Gp9 + Gp5.
- The complex of 114686332 [GP1BA]/114686338 [GP1BA]/114686345 [GP1BA] + Gp1bb + Gp9 + Gp5 binds Lyn.
- The complex of 114686332 [GP1BA]/114686338 [GP1BA]/114686345 [GP1BA] + Gp1bb + Gp9 + Gp5 activates Pik3cd group.
- Ptgs1 activates Prostaglandin H2 and Prostaglandin G2.
- Tbxas1 activates Thromboxane A2.

[Genes]
- Ptgs1 (114704719): prostaglandin G/H synthase 1 [K00509; EC 1.14.99.1]
- Mylk4 (114702188): myosin light chain kinase family member 4 isoform X1 [K00907; EC 2.7.11.18]
- Mylk (114704843): myosin light chain kinase, smooth muscle isoform X1 [K00907; EC 2.7.11.18]
- Mylk2 (114705574): myosin light chain kinase 2, skeletal/cardiac muscle [K00907; EC 2.7.11.18]
- Mylk3 (114709967): myosin light chain kinase 3 isoform X1 [K00907; EC 2.7.11.18]
- Pik3cd (114684032): LOW QUALITY PROTEIN: phosphatidylinositol 4,5-bisphosphate 3-kinase catalytic subunit delta isoform [K00922; EC 2.7.1.153]
- Pik3cb (114693559): phosphatidylinositol 4,5-bisphosphate 3-kinase catalytic subunit beta isoform [K00922; EC 2.7.1.153]
- Pik3ca (114695335): phosphatidylinositol 4,5-bisphosphate 3-kinase catalytic subunit alpha isoform [K00922; EC 2.7.1.153]
- F2 (114699696): prothrombin [K01313; EC 3.4.21.5]
- Tbxas1 (114706813): thromboxane-A synthase isoform X1 [K01832; EC 5.3.99.5]
- Pik3r2 (114688966): phosphatidylinositol 3-kinase regulatory subunit beta isoform X1 [K02649]
- Pik3r1 (114703850): phosphatidylinositol 3-kinase regulatory subunit alpha isoform X1 [K02649]
- Pik3r3 (114706924): phosphatidylinositol 3-kinase regulatory subunit gamma isoform X1 [K02649]
- Vwf (114708777): LOW QUALITY PROTEIN: von Willebrand factor [K03900]
- Fga (114682941): fibrinogen alpha chain [K03903]
- Fgb (114682942): fibrinogen beta chain [K03904]
- Fgg (114682943): fibrinogen gamma chain [K03905]
- F2r (114694648): proteinase-activated receptor 1 [K03914]
- 114702904: coagulation factor II (thrombin) receptor [K03914]
- F2rl3 (114709559): proteinase-activated receptor 4 [K04236]
- Ptgir (114681428): prostacyclin receptor [K04263]
- Tbxa2r (114688368): LOW QUALITY PROTEIN: thromboxane A2 receptor [K04264]
- P2ry1 (114707768): P2Y purinoceptor 1 [K04270]
- P2ry12 (114701965): P2Y purinoceptor 12 [K04298]
- Prkaca (114684152): cAMP-dependent protein kinase catalytic subunit alpha isoform X1 [K04345; EC 2.7.11.11]
- Prkacb (114698264): cAMP-dependent protein kinase catalytic subunit beta isoform X1 [K04345; EC 2.7.11.11]
- 114697520: RAS guanyl-releasing protein 1-like [K04350]
- 114705910: LOW QUALITY PROTEIN: RAS guanyl-releasing protein 1 [K04350]
- Rap1a (114707256): ras-related protein Rap-1A [K04353]
- Mapk1 (114682732): mitogen-activated protein kinase 1 [K04371; EC 2.7.11.24]
- Mapk3 (114704332): mitogen-activated protein kinase 3 [K04371; EC 2.7.11.24]
- 114710523: mitogen-activated protein kinase 1-like [K04371; EC 2.7.11.24]
- Mapk12 (114693019): mitogen-activated protein kinase 12 [K04441; EC 2.7.11.24]
- Mapk11 (114693020): mitogen-activated protein kinase 11 isoform X5 [K04441; EC 2.7.11.24]
- Mapk13 (114706162): mitogen-activated protein kinase 13 [K04441; EC 2.7.11.24]
- Mapk14 (114706165): mitogen-activated protein kinase 14 isoform X1 [K04441; EC 2.7.11.24]
- Akt2 (114681524): RAC-beta serine/threonine-protein kinase isoform X1 [K04456; EC 2.7.11.1]
- Akt3 (114690660): RAC-gamma serine/threonine-protein kinase isoform X1 [K04456; EC 2.7.11.1]
- Akt1 (114703046): RAC-alpha serine/threonine-protein kinase [K04456; EC 2.7.11.1]
- 114700910: transforming protein RhoA-like [K04513]
- Rhoa (114705216): transforming protein RhoA [K04513]
- Rock1 (114698172): rho-associated protein kinase 1 [K04514; EC 2.7.11.39]
- Gnai3 (114699988): guanine nucleotide-binding protein G(i) subunit alpha [K04630]
- Gnai1 (114708228): guanine nucleotide-binding protein G(i) subunit alpha-1 [K04630]
- Gnai2 (114710969): guanine nucleotide-binding protein G(i) subunit alpha-2 [K04630]
- 114682025: neuroendocrine secretory protein 55-like [K04632]
- 114682029: guanine nucleotide-binding protein G(s) subunit alpha isoform X1 [K04632]
- 114696911: guanine nucleotide-binding protein G(q) subunit alpha [K04634]
- Gna13 (114690445): guanine nucleotide-binding protein subunit alpha-13 isoform X1 [K04639]
- Itpr1 (114691978): inositol 1,4,5-trisphosphate receptor type 1 isoform X1 [K04958]
- Itpr2 (114708393): inositol 1,4,5-trisphosphate receptor type 2 isoform X1 [K04959]
- Itpr3 (114706123): inositol 1,4,5-trisphosphate receptor type 3 [K04960]
- P2rx1 (114706354): P2X purinoceptor 1 isoform X1 [K05215]
- Actg1 (114680598): LOW QUALITY PROTEIN: actin, cytoplasmic 2 [K05692]
- 114684256: actin, cytoplasmic 2-like [K05692]
- Actb (114705499): actin, cytoplasmic 1 [K05692]
- Fyn (114696882): tyrosine-protein kinase Fyn isoform X1 [K05703; EC 2.7.10.2]
- Src (114681835): proto-oncogene tyrosine-protein kinase Src isoform X1 [K05704; EC 2.7.10.2]
- Itgb1 (114705780): integrin beta-1 isoform X1 [K05719]
- Arhgap35 (114681429): rho GTPase-activating protein 35 [K05732]
- Lyn (114710233): tyrosine-protein kinase Lyn isoform X1 [K05854; EC 2.7.10.2]
- Syk (114689480): tyrosine-protein kinase SYK isoform X1 [K05855; EC 2.7.10.2]
- Plcb3 (114680674): LOW QUALITY PROTEIN: 1-phosphatidylinositol 4,5-bisphosphate phosphodiesterase beta-3 [K05858; EC 3.1.4.11]
- Plcb4 (114703666): 1-phosphatidylinositol 4,5-bisphosphate phosphodiesterase beta-4 isoform X2 [K05858; EC 3.1.4.11]
- Plcb1 (114703672): 1-phosphatidylinositol 4,5-bisphosphate phosphodiesterase beta-1 isoform X1 [K05858; EC 3.1.4.11]
- Plcb2 (114705921): 1-phosphatidylinositol 4,5-bisphosphate phosphodiesterase beta-2 [K05858; EC 3.1.4.11]
- Plcg2 (114697457): 1-phosphatidylinositol 4,5-bisphosphate phosphodiesterase gamma-2 [K05859; EC 3.1.4.11]
- Prkci (114695317): protein kinase C iota type isoform X1 [K06069; EC 2.7.11.13]
- 114688889: collagen type I alpha [K06236]
- Col1a1 (114692897): collagen alpha-1(I) chain isoform X1 [K06236]
- Col1a2 (114693444): LOW QUALITY PROTEIN: collagen alpha-2(I) chain [K06236]
- Gp5 (114707363): platelet glycoprotein V [K06260]
- 114686332: platelet glycoprotein Ib alpha chain [K06261]
- 114686338: platelet glycoprotein Ib alpha chain [K06261]
- 114686345: platelet glycoprotein Ib alpha chain [K06261]
- Gp1bb (114680993): platelet glycoprotein Ib beta chain [K06262]
- Gp9 (114681988): platelet glycoprotein IX [K06263]
- 114687928: platelet glycoprotein VI [K06264]
- 114683953: serine/threonine-protein phosphatase PP1 catalytic subunit [K06269; EC 3.1.3.16]
- Ppp1ca (114685987): serine/threonine-protein phosphatase PP1-alpha catalytic subunit [K06269; EC 3.1.3.16]
- Ppp1cb (114696284): serine/threonine-protein phosphatase PP1-beta catalytic subunit [K06269; EC 3.1.3.16]
- Ppp1cc (114704570): serine/threonine-protein phosphatase PP1-gamma catalytic subunit isoform X1 [K06269; EC 3.1.3.16]
- Ppp1r12a (114695636): protein phosphatase 1 regulatory subunit 12A isoform X1 [K06270]
- Tln2 (114689981): talin-2 [K06271]
- Tln1 (114703205): LOW QUALITY PROTEIN: talin-1 [K06271]
- Vasp (114709870): vasodilator-stimulated phosphoprotein isoform X1 [K06274]
- Fcgr2a (119086087): low affinity immunoglobulin gamma Fc region receptor II-a isoform X1 [K06472]
- Itga2b (114702233): LOW QUALITY PROTEIN: integrin alpha-IIb [K06476]
- Itga2 (114703016): LOW QUALITY PROTEIN: integrin alpha-2 [K06481]
- Itgb3 (114702284): integrin beta-3 [K06493]
- Lcp2 (114710653): lymphocyte cytosolic protein 2 isoform X1 [K07361]
- Btk (114697015): tyrosine-protein kinase BTK [K07370; EC 2.7.10.2]
- Prkg1 (114710735): LOW QUALITY PROTEIN: cGMP-dependent protein kinase 1 [K07376; EC 2.7.11.12]
- Arhgef12 (114691150): rho guanine nucleotide exchange factor 12 isoform X1 [K07532]
- Rap1b (114693311): ras-related protein Rap-1b [K07836]
- Fcer1g (114685425): high affinity immunoglobulin epsilon receptor subunit gamma [K07983]
- Adcy1 (114693962): adenylate cyclase type 1 [K08041; EC 4.6.1.1]
- Adcy2 (114696121): adenylate cyclase type 2 isoform X1 [K08042; EC 4.6.1.1]
- Adcy3 (114697107): adenylate cyclase type 3 isoform X1 [K08043; EC 4.6.1.1]
- Adcy4 (114708701): adenylate cyclase type 4 [K08044; EC 4.6.1.1]
- Adcy5 (114704841): LOW QUALITY PROTEIN: adenylate cyclase type 5 [K08045; EC 4.6.1.1]
- Adcy6 (114708522): adenylate cyclase type 6 isoform X1 [K08046; EC 4.6.1.1]
- Adcy7 (114708501): LOW QUALITY PROTEIN: adenylate cyclase type 7 [K08047; EC 4.6.1.1]
- Adcy8 (114697724): adenylate cyclase type 8 isoform X1 [K08048; EC 4.6.1.1]
- Adcy9 (114710615): adenylate cyclase type 9 isoform X1 [K08049; EC 4.6.1.1]
- Snap23 (114681125): synaptosomal-associated protein 23 isoform X1 [K08508]
- 114699570: synaptosomal-associated protein 23 isoform X1 [K08508]
- Vamp8 (114681602): vesicle-associated membrane protein 8 [K08512]
- Adamts13 (114684226): a disintegrin and metalloproteinase with thrombospondin motifs 13 [K08627; EC 3.4.24.87]
- Gucy1a1 (114700497): guanylate cyclase soluble subunit alpha-1 [K12318; EC 4.6.1.2]
- Gucy1a2 (114709264): guanylate cyclase soluble subunit alpha-2 [K12318; EC 4.6.1.2]
- 114693872: guanylate cyclase soluble subunit beta [K12319; EC 4.6.1.2]
- Gucy1b1 (114700496): guanylate cyclase soluble subunit beta-1 [K12319; EC 4.6.1.2]
- 114703377: guanylate cyclase soluble subunit beta [K12319; EC 4.6.1.2]
- Arhgef1 (114686813): rho guanine nucleotide exchange factor 1 isoform X1 [K12330]
- Rasgrp2 (114680696): RAS guanyl-releasing protein 2 isoform X1 [K12361]
- 114696413: myosin regulatory light chain 12B [K12757]
- 114696416: myosin regulatory light polypeptide 9 isoform X1 [K12757]
- Nos3 (114700088): nitric oxide synthase, endothelial [K13242; EC 1.14.13.39]
- Orai1 (114704549): calcium release-activated calcium channel protein 1 isoform X1 [K16056]
- Stim1 (114706639): stromal interaction molecule 1 isoform X3 [K16059]
- Pla2g4e (114681114): LOW QUALITY PROTEIN: cytosolic phospholipase A2 epsilon [K16342; EC 3.1.1.4]
- Pla2g4b (114681118): cytosolic phospholipase A2 beta [K16342; EC 3.1.1.4]
- Pla2g4d (114681139): cytosolic phospholipase A2 delta isoform X2 [K16342; EC 3.1.1.4]
- Pla2g4f (114681142): cytosolic phospholipase A2 zeta isoform X1 [K16342; EC 3.1.1.4]
- Pla2g4a (114696773): cytosolic phospholipase A2 isoform X1 [K16342; EC 3.1.1.4]
- Pla2g4c (114703899): cytosolic phospholipase A2 gamma isoform X1 [K16342; EC 3.1.1.4]
- Fermt3 (114680687): fermitin family homolog 3 [K17084]
- Rock2 (114698838): rho-associated protein kinase 2 isoform X1 [K17388; EC 2.7.11.39]
- Prkcz (114708277): LOW QUALITY PROTEIN: protein kinase C zeta type [K18952; EC 2.7.11.13]
- Prkg2 (114695723): cGMP-dependent protein kinase 2 isoform X1 [K19477; EC 2.7.11.12]
- Col3a1 (114705256): collagen alpha-1(III) chain [K19720]
- Pik3cg (114708453): phosphatidylinositol 4,5-bisphosphate 3-kinase catalytic subunit gamma isoform [K21289; EC 2.7.1.153]
- Pik3r5 (114693143): phosphoinositide 3-kinase regulatory subunit 5 isoform X1 [K21290]
- Pik3r6 (114693144): phosphoinositide 3-kinase regulatory subunit 6 isoform X2 [K21290]

Name of this pathway: Platelet activation - Peromyscus leucopus (white-footed mouse)
KEGG pathway pleu04611
Class: Organismal Systems > Immune system
